Transport, extracellular in Finegoldia magna BVS033A4
Subsystem of AGORA2 Finegoldia magna BVS033A4, a genome-scale metabolic model of Finegoldia magna BVS033A4, version 2.01. It holds 128 reactions and 69 genes.

1. Acetaldehyde Reversible Transport (ACALDt)
   Acetaldehyde [extracellular space] ⇌ Acetaldehyde [cytosol]

2. N-Acetyl-D-glucosamine transport via PEP:Pyr PTS (ACGApts), EC 2.7.1.69
   N-acetyl-D-glucosamine [extracellular space] + Phosphoenolpyruvate [cytosol] → N-acetyl-D-glucosamine 6-phosphate(2-) [cytosol] + Pyruvate [cytosol]
   Genes: unknown gene and HMPREF9289_RS07535 and unknown genes

3. acetate transporter (ACtr)
   Acetate [extracellular space] ⇌ Acetate [cytosol]

4. L-alanyl-L-aspartate transport via ABC system (ALAASPabc)
   L-alanyl-L-aspartate [extracellular space] + ATP [cytosol] + Water [cytosol] → ADP [cytosol] + L-alanyl-L-aspartate [cytosol] + proton [cytosol] + hydrogenphosphate [cytosol]
   Genes: (HMPREF9289_RS03620 or HMPREF9289_RS04635) or (HMPREF9289_RS04625 or HMPREF9289_RS03630) or (HMPREF9289_RS04640 or HMPREF9289_RS03625) or (HMPREF9289_RS04620 or HMPREF9289_RS03640)

5. L-alanyl-L-glutamine transport via ABC system (ALAGLNabc)
   L-alanyl-L-glutamine [extracellular space] + ATP [cytosol] + Water [cytosol] → ADP [cytosol] + L-alanyl-L-glutamine [cytosol] + proton [cytosol] + hydrogenphosphate [cytosol]
   Genes: (HMPREF9289_RS04635 or HMPREF9289_RS03620) or (HMPREF9289_RS03630 or HMPREF9289_RS04625) or (HMPREF9289_RS03625 or HMPREF9289_RS04640) or (HMPREF9289_RS04620 or HMPREF9289_RS03640)

6. L-alanyl-L-glutamate transport via ABC system (ALAGLUabc)
   L-alanyl-L-glutamate [extracellular space] + ATP [cytosol] + Water [cytosol] → ADP [cytosol] + L-alanyl-L-glutamate [cytosol] + proton [cytosol] + hydrogenphosphate [cytosol]
   Genes: (HMPREF9289_RS03620 or HMPREF9289_RS04635) or (HMPREF9289_RS03630 or HMPREF9289_RS04625) or (HMPREF9289_RS03625 or HMPREF9289_RS04640) or (HMPREF9289_RS03640 or HMPREF9289_RS04620)

7. L-alanylglycine transport via ABC system (ALAGLYabc)
   L-alanylglycine [extracellular space] + ATP [cytosol] + Water [cytosol] → ADP [cytosol] + L-alanylglycine [cytosol] + proton [cytosol] + hydrogenphosphate [cytosol]
   Genes: (HMPREF9289_RS04635 or HMPREF9289_RS03620) or (HMPREF9289_RS04625 or HMPREF9289_RS03630) or (HMPREF9289_RS03625 or HMPREF9289_RS04640) or (HMPREF9289_RS04620 or HMPREF9289_RS03640)

8. L-alanyl-L-histidine transport via ABC system (ALAHISabc)
   L-alanyl-L-histidine [extracellular space] + ATP [cytosol] + Water [cytosol] → ADP [cytosol] + L-alanyl-L-histidine [cytosol] + proton [cytosol] + hydrogenphosphate [cytosol]
   Genes: (HMPREF9289_RS04635 or HMPREF9289_RS03620) or (HMPREF9289_RS04625 or HMPREF9289_RS03630) or (HMPREF9289_RS04640 or HMPREF9289_RS03625) or (HMPREF9289_RS04620 or HMPREF9289_RS03640)

9. L-alanyl-L-leucine transport via ABC system (ALALEUabc)
   L-alanyl-L-leucine [extracellular space] + ATP [cytosol] + Water [cytosol] → ADP [cytosol] + L-alanyl-L-leucine [cytosol] + proton [cytosol] + hydrogenphosphate [cytosol]
   Genes: (HMPREF9289_RS04635 or HMPREF9289_RS03620) or (HMPREF9289_RS03630 or HMPREF9289_RS04625) or (HMPREF9289_RS04640 or HMPREF9289_RS03625) or (HMPREF9289_RS03640 or HMPREF9289_RS04620)

10. L-alanyl-L-threonine transport via ABC system (ALATHRabc)
   L-alanyl-L-threonine [extracellular space] + ATP [cytosol] + Water [cytosol] → ADP [cytosol] + L-alanyl-L-threonine [cytosol] + proton [cytosol] + hydrogenphosphate [cytosol]
   Genes: (HMPREF9289_RS03620 or HMPREF9289_RS04635) or (HMPREF9289_RS04625 or HMPREF9289_RS03630) or (HMPREF9289_RS04640 or HMPREF9289_RS03625) or (HMPREF9289_RS03640 or HMPREF9289_RS04620)

11. L-Alanine Reversible Transport via Proton Symport (ALAt2r)
   L-alanine [extracellular space] + proton [extracellular space] ⇌ L-alanine [cytosol] + proton [cytosol]

12. arbutin transport via PEP:Pyr PTS (ARBTpts)
   Arbutin [extracellular space] + Phosphoenolpyruvate [cytosol] → Arbutin 6-phosphate [cytosol] + Pyruvate [cytosol]
   Genes: HMPREF9289_RS07535 and unknown genes

13. L-arganine reversible transport via proton symport (ARGt2r)
   L-arginine [extracellular space] + proton [extracellular space] ⇌ L-arginine [cytosol] + proton [cytosol]

14. L-asparagine reversible transport via proton symport (ASNt2r)
   L-asparagine [extracellular space] + proton [extracellular space] ⇌ L-asparagine [cytosol] + proton [cytosol]

15. L-aspartate reversible transport via proton symport (ASPt2r)
   L-aspartate [extracellular space] + proton [extracellular space] ⇌ L-aspartate [cytosol] + proton [cytosol]

16. Biotin transport via ABC system (BTNabc)
   ATP [cytosol] + Biotin [extracellular space] + Water [cytosol] → ADP [cytosol] + Biotin [cytosol] + proton [cytosol] + hydrogenphosphate [cytosol]
   Genes: 866773.4.1045_16.peg

17. butanesulfonate transport via ABC system (BUTSO3abc)
   ATP [cytosol] + butanesulfonate [extracellular space] + Water [cytosol] → ADP [cytosol] + butanesulfonate [cytosol] + proton [cytosol] + hydrogenphosphate [cytosol]
   Genes: unknown gene and HMPREF9289_RS08310 and unknown gene

18. Butyrate Transport via Proton Symport, Reversible (BUTt2r)
   Butyrate [extracellular space] + proton [extracellular space] ⇌ Butyrate [cytosol] + proton [cytosol]

19. Calcium transport via proton antiport, irreversible (CAt4i)
   calcium(2+) [extracellular space] + proton [cytosol] → calcium(2+) [cytosol] + proton [extracellular space]

20. cadmium transport out via ABC system (CD2abc1), EC 3.6.3.3, 3.6.3.46
   ATP [cytosol] + Cadmium [cytosol] + Water [cytosol] → ADP [cytosol] + Cadmium [extracellular space] + proton [cytosol] + hydrogenphosphate [cytosol]
   Genes: HMPREF9289_RS08710 or HMPREF9289_RS05265 or HMPREF9289_RS09485

21. L-cysteinylglycine transport via ABC system (CGLYabc)
   ATP [cytosol] + L-cysteinylglycine [extracellular space] + Water [cytosol] → ADP [cytosol] + L-cysteinylglycine [cytosol] + proton [cytosol] + hydrogenphosphate [cytosol]
   Genes: (HMPREF9289_RS03620 or HMPREF9289_RS04635) or (HMPREF9289_RS04625 or HMPREF9289_RS03630) or (HMPREF9289_RS04640 or HMPREF9289_RS03625) or (HMPREF9289_RS04620 or HMPREF9289_RS03640)

22. CO2 Transporter via Diffusion (CO2t)
   Carbon dioxide [extracellular space] ⇌ Carbon dioxide [cytosol]

23. cobalt transport in/out via permease (no H+) (COBALTt5)
   Co2+ [cytosol] ⇌ Co2+ [extracellular space]
   Genes: HMPREF9289_RS04665

24. chromate transport out via proton antiport (CRO4t3)
   chromate [cytosol] + proton [extracellular space] ⇌ chromate [extracellular space] + proton [cytosol]
   Genes: HMPREF9289_RS03780

25. M-diaminopimelic acid ABC transport (DAPabc)
   meso-2,6-Diaminoheptanedioate [extracellular space] + ATP [cytosol] + Water [cytosol] → meso-2,6-Diaminoheptanedioate [cytosol] + ADP [cytosol] + proton [cytosol] + hydrogenphosphate [cytosol]

26. 2-dehydro-3-deoxy-D-gluconate transport via proton symport, reversible (DDGLCNt2r)
   2-Dehydro-3-deoxy-D-gluconate [extracellular space] + proton [extracellular space] ⇌ 2-Dehydro-3-deoxy-D-gluconate [cytosol] + proton [cytosol]
   Genes: HMPREF9289_RS09100

27. Gemcitabine (2,2-difluorodeoxycytidine) Purine nucleoside ABC transporter (DFDCYTDabc)
   ATP [cytosol] + Gemcitabine [extracellular space] + Water [cytosol] → ADP [cytosol] + Gemcitabine [cytosol] + proton [cytosol] + hydrogenphosphate [cytosol]

28. 2,2-Difluorodeoxyuridine export (DFDURIte)
   2,2-Difluorodeoxyuridine [cytosol] → 2,2-Difluorodeoxyuridine [extracellular space]

29. ethanesulfonate transport via ABC system (ETHSO3abc)
   ATP [cytosol] + ethanesulfonate [extracellular space] + Water [cytosol] → ADP [cytosol] + ethanesulfonate [cytosol] + proton [cytosol] + hydrogenphosphate [cytosol]
   Genes: HMPREF9289_RS08310 and unknown genes

30. ethanol reversible transport via proton symport (ETOHt2r)
   Ethanol [extracellular space] + proton [extracellular space] ⇌ Ethanol [cytosol] + proton [cytosol]

31. iron (II) transport via ABC system (FE2abc)
   ATP [cytosol] + Fe2+ [extracellular space] + Water [cytosol] → ADP [cytosol] + Fe2+ [cytosol] + proton [cytosol] + hydrogenphosphate [cytosol]
   Genes: HMPREF9289_RS03440 or HMPREF9289_RS08625

32. iron (III) transport via ABC system (FE3abc), EC 3.6.3.30
   ATP [cytosol] + Fe3+ [extracellular space] + Water [cytosol] → ADP [cytosol] + Fe3+ [cytosol] + proton [cytosol] + hydrogenphosphate [cytosol]

33. Folate Transport by ABCa11 (FOLABCCte)
   ATP [cytosol] + Folate [cytosol] + Water [cytosol] → ADP [cytosol] + Folate [extracellular space] + proton [cytosol] + hydrogenphosphate [cytosol]
   Genes: 866773.4.1016_26.peg or 866773.4.1017_27.peg or 866773.4.1018_27.peg or 866773.4.369_27_27.peg

34. formate transport in via proton symport (FORt2r)
   Formate [extracellular space] + proton [extracellular space] ⇌ Formate [cytosol] + proton [cytosol]
   Genes: HMPREF9289_RS04540

35. D-fructose transport via PEP:Pyr PTS (FRUpts)
   D-Fructose [extracellular space] + Phosphoenolpyruvate [cytosol] → D-Fructose 1-phosphate [cytosol] + Pyruvate [cytosol]
   Genes: HMPREF9289_RS03800 and HMPREF9289_RS03800 and HMPREF9289_RS03800 and unknown gene and HMPREF9289_RS07535

36. Galactitol transport via PEP:Pyr PTS (GALTpts)
   galactitol [extracellular space] + Phosphoenolpyruvate [cytosol] → Galactitol 1-phosphate [cytosol] + Pyruvate [cytosol]
   Genes: unknown genes and HMPREF9289_RS07535 and unknown genes

37. D-glucosamine transport via PEP:Pyr PTS (GAMpts)
   D-Glucosamine [extracellular space] + Phosphoenolpyruvate [cytosol] → D-Glucosamine 6-phosphate [cytosol] + Pyruvate [cytosol]
   Genes: unknown gene and HMPREF9289_RS07535

38. Glycoaldehydye reversible transport (GCALDt)
   glycolaldehyde [extracellular space] ⇌ glycolaldehyde [cytosol]

39. D-glucose transport via PEP:Pyr PTS (GLCpts)
   D-glucose [extracellular space] + Phosphoenolpyruvate [cytosol] → D-Glucose 6-phosphate [cytosol] + Pyruvate [cytosol]
   Genes: unknown genes and HMPREF9289_RS07535 and unknown gene

40. L-glutamate transport via proton symport, reversible (GLUt2r)
   L-glutamate [extracellular space] + proton [extracellular space] ⇌ L-glutamate [cytosol] + proton [cytosol]
   Genes: HMPREF9289_RS04695 or HMPREF9289_RS08460

41. Na+/glutamate symport (reversible) (GLUt4r)
   L-glutamate [extracellular space] + Sodium [extracellular space] ⇌ L-glutamate [cytosol] + Sodium [cytosol]
   Genes: HMPREF9289_RS04695 or HMPREF9289_RS08460

42. Glycyl-L-asparagine transport via ABC system (GLYASNabc)
   ATP [cytosol] + Glycyl-L-asparagine [extracellular space] + Water [cytosol] → ADP [cytosol] + Glycyl-L-asparagine [cytosol] + proton [cytosol] + hydrogenphosphate [cytosol]
   Genes: (HMPREF9289_RS03620 or HMPREF9289_RS04635) or (HMPREF9289_RS04625 or HMPREF9289_RS03630) or (HMPREF9289_RS03625 or HMPREF9289_RS04640) or (HMPREF9289_RS03640 or HMPREF9289_RS04620)

43. Glycyl-L-aspartate transport via ABC system (GLYASPabc)
   ATP [cytosol] + Glycyl-L-aspartate [extracellular space] + Water [cytosol] → ADP [cytosol] + Glycyl-L-aspartate [cytosol] + proton [cytosol] + hydrogenphosphate [cytosol]
   Genes: (HMPREF9289_RS04635 or HMPREF9289_RS03620) or (HMPREF9289_RS04625 or HMPREF9289_RS03630) or (HMPREF9289_RS04640 or HMPREF9289_RS03625) or (HMPREF9289_RS04620 or HMPREF9289_RS03640)

44. Gly-Cys ABC transporter (GLYCYSabc)
   ATP [cytosol] + Gly-Cys [extracellular space] + Water [cytosol] → ADP [cytosol] + Gly-Cys [cytosol] + proton [cytosol] + hydrogenphosphate [cytosol]
   Genes: (HMPREF9289_RS03620 or HMPREF9289_RS04635) or (HMPREF9289_RS04625 or HMPREF9289_RS03630) or (HMPREF9289_RS04640 or HMPREF9289_RS03625) or (HMPREF9289_RS04620 or HMPREF9289_RS03640)

45. Glycerol Transport via Channel (GLYCt)
   Glycerol [cytosol] ⇌ Glycerol [extracellular space]
   Genes: HMPREF9289_RS06445

46. Glycyl-L-glutamine transport via ABC system (GLYGLNabc)
   ATP [cytosol] + Glycyl-L-glutamine [extracellular space] + Water [cytosol] → ADP [cytosol] + Glycyl-L-glutamine [cytosol] + proton [cytosol] + hydrogenphosphate [cytosol]
   Genes: (HMPREF9289_RS04635 or HMPREF9289_RS03620) or (HMPREF9289_RS03630 or HMPREF9289_RS04625) or (HMPREF9289_RS04640 or HMPREF9289_RS03625) or (HMPREF9289_RS03640 or HMPREF9289_RS04620)

47. Glycyl-L-glutamate transport via ABC system (GLYGLUabc)
   ATP [cytosol] + Glycyl-L-glutamate [extracellular space] + Water [cytosol] → ADP [cytosol] + Glycyl-L-glutamate [cytosol] + proton [cytosol] + hydrogenphosphate [cytosol]
   Genes: (HMPREF9289_RS04635 or HMPREF9289_RS03620) or (HMPREF9289_RS03630 or HMPREF9289_RS04625) or (HMPREF9289_RS03625 or HMPREF9289_RS04640) or (HMPREF9289_RS04620 or HMPREF9289_RS03640)

48. Transport of Glycylleucine by the Apical Pept1 Amino Acid Transporters (GLYLEUPEPT1tc)
   Glycylleucine [extracellular space] + proton [extracellular space] → Glycylleucine [cytosol] + proton [cytosol]
   Genes: (HMPREF9289_RS04635 or HMPREF9289_RS03620) or (HMPREF9289_RS03630 or HMPREF9289_RS04625) or (HMPREF9289_RS04640 or HMPREF9289_RS03625) or (HMPREF9289_RS04620 or HMPREF9289_RS03640)

49. Glycyl-L-methionine transport via ABC system (GLYMETabc)
   ATP [cytosol] + Glycyl-L-methionine [extracellular space] + Water [cytosol] → ADP [cytosol] + Glycyl-L-methionine [cytosol] + proton [cytosol] + hydrogenphosphate [cytosol]
   Genes: (HMPREF9289_RS03620 or HMPREF9289_RS04635) or (HMPREF9289_RS03630 or HMPREF9289_RS04625) or (HMPREF9289_RS03625 or HMPREF9289_RS04640) or (HMPREF9289_RS03640 or HMPREF9289_RS04620)

50. Glycyl-L-phenylalanine transport via ABC system (GLYPHEabc)
   ATP [cytosol] + Glycylphenylalanine [extracellular space] + Water [cytosol] → ADP [cytosol] + Glycylphenylalanine [cytosol] + proton [cytosol] + hydrogenphosphate [cytosol]
   Genes: (HMPREF9289_RS03620 or HMPREF9289_RS04635) or (HMPREF9289_RS03630 or HMPREF9289_RS04625) or (HMPREF9289_RS04640 or HMPREF9289_RS03625) or (HMPREF9289_RS03640 or HMPREF9289_RS04620)

51. Glycyl-L-proline transport via ABC system (GLYPROabc)
   ATP [cytosol] + Glycylproline [extracellular space] + Water [cytosol] → ADP [cytosol] + Glycylproline [cytosol] + proton [cytosol] + hydrogenphosphate [cytosol]
   Genes: (HMPREF9289_RS03620 or HMPREF9289_RS04635) or (HMPREF9289_RS03630 or HMPREF9289_RS04625) or (HMPREF9289_RS04640 or HMPREF9289_RS03625) or (HMPREF9289_RS03640 or HMPREF9289_RS04620)

52. Glycyl-L-tyrosine transport via ABC system (GLYTYRabc)
   ATP [cytosol] + Glycyl-L-tyrosine [extracellular space] + Water [cytosol] → ADP [cytosol] + Glycyl-L-tyrosine [cytosol] + proton [cytosol] + hydrogenphosphate [cytosol]
   Genes: (HMPREF9289_RS03620 or HMPREF9289_RS04635) or (HMPREF9289_RS03630 or HMPREF9289_RS04625) or (HMPREF9289_RS03625 or HMPREF9289_RS04640) or (HMPREF9289_RS03640 or HMPREF9289_RS04620)

53. glycine reversible transport via sodium symport (GLYt4r)
   Glycine [extracellular space] + Sodium [extracellular space] ⇌ Glycine [cytosol] + Sodium [cytosol]
   Genes: HMPREF9289_RS07250

54. H2O Transport via Diffusion (H2Ot)
   Water [extracellular space] ⇌ Water [cytosol]

55. Heme transport via ABC system (HEMEti), EC 3.6.3.41
   ATP [cytosol] + Water [cytosol] + Protoheme [extracellular space] → ADP [cytosol] + proton [cytosol] + Protoheme [cytosol] + hydrogenphosphate [cytosol]

56. hexanesulfonate transport via ABC system (HEXSabc)
   ATP [cytosol] + Water [cytosol] + hexanesulfonate [extracellular space] → ADP [cytosol] + proton [cytosol] + hexanesulfonate [cytosol] + hydrogenphosphate [cytosol]
   Genes: unknown genes and HMPREF9289_RS08310

57. Mercury (Hg+2) ABC transporter (HG2abc)
   ATP [cytosol] + Water [cytosol] + Hg2+ [cytosol] → ADP [cytosol] + proton [cytosol] + Hg2+ [extracellular space] + hydrogenphosphate [cytosol]
   Genes: HMPREF9289_RS05265 or HMPREF9289_RS09485 or HMPREF9289_RS08710

58. L-histidine reversible transport via proton symport (HISt2r)
   proton [extracellular space] + L-histidine [extracellular space] ⇌ proton [cytosol] + L-histidine [cytosol]

59. Hypoxanthine Transport (HYXNt)
   Hypoxanthine [extracellular space] ⇌ Hypoxanthine [cytosol]
   Genes: HMPREF9289_RS03395

60. L-isoleucine reversible transport via proton symport (ILEt2r)
   proton [extracellular space] + L-isoleucine [extracellular space] ⇌ proton [cytosol] + L-isoleucine [cytosol]
   Genes: HMPREF9289_RS03790 or HMPREF9289_RS04785 or HMPREF9289_RS09255

61. Transport of L-Isoleucine  via Sodium Symport (ILEt4)
   L-isoleucine [extracellular space] + Sodium [extracellular space] → L-isoleucine [cytosol] + Sodium [cytosol]
   Genes: 866773.4.1833_27.peg or 866773.4.738_27.peg or 866773.4.938_27.peg

62. isethionate transport via ABC system (ISETACabc)
   ATP [cytosol] + Water [cytosol] + Isethionic acid [extracellular space] → ADP [cytosol] + proton [cytosol] + Isethionic acid [cytosol] + hydrogenphosphate [cytosol]
   Genes: unknown gene and HMPREF9289_RS08310 and unknown gene

63. L-cysteate transport via ABC system (LCYSTabc)
   L-cysteate(1-) [extracellular space] + ATP [cytosol] + Water [cytosol] → L-cysteate(1-) [cytosol] + ADP [cytosol] + proton [cytosol] + hydrogenphosphate [cytosol]
   Genes: HMPREF9289_RS08310 and unknown genes

64. L-leucine reversible transport via proton symport (LEUt2r)
   proton [extracellular space] + L-leucine [extracellular space] ⇌ proton [cytosol] + L-leucine [cytosol]
   Genes: HMPREF9289_RS09255 or HMPREF9289_RS03790 or HMPREF9289_RS04785

65. Transport of L-Leucine via Sodium Symport (LEUt4)
   L-leucine [extracellular space] + Sodium [extracellular space] → L-leucine [cytosol] + Sodium [cytosol]
   Genes: 866773.4.1833_27.peg or 866773.4.738_27.peg or 866773.4.938_27.peg

66. L-lysine transport via ABC system (LYSabc), EC 3.6.3.21
   ATP [cytosol] + Water [cytosol] + L-lysine [extracellular space] → ADP [cytosol] + proton [cytosol] + L-lysine [cytosol] + hydrogenphosphate [cytosol]

67. maltose transport via PEP:Pyr PTS (MALTpts)
   Maltose [extracellular space] + Phosphoenolpyruvate [cytosol] → Maltose 6-phosphate [cytosol] + Pyruvate [cytosol]
   Genes: unknown genes and HMPREF9289_RS07535 and unknown gene

68. D-mannose transport via PEP:Pyr PTS (MANpts)
   D-Mannose [extracellular space] + Phosphoenolpyruvate [cytosol] → D-Mannose 6-phosphate [cytosol] + Pyruvate [cytosol]
   Genes: unknown genes and HMPREF9289_RS07535 and unknown genes

69. L-methionyl-L-alanine transport via ABC system (METALAabc)
   ATP [cytosol] + Water [cytosol] + L-methionyl-L-alanine [extracellular space] → ADP [cytosol] + proton [cytosol] + L-methionyl-L-alanine [cytosol] + hydrogenphosphate [cytosol]
   Genes: (HMPREF9289_RS03620 or HMPREF9289_RS04635) or (HMPREF9289_RS04625 or HMPREF9289_RS03630) or (HMPREF9289_RS04640 or HMPREF9289_RS03625) or (HMPREF9289_RS04620 or HMPREF9289_RS03640)

70. D-methionine transport via ABC system (METDabc)
   ATP [cytosol] + Water [cytosol] + D-Methionine [extracellular space] → ADP [cytosol] + proton [cytosol] + D-Methionine [cytosol] + hydrogenphosphate [cytosol]
   Genes: unknown gene and HMPREF9289_RS05895 and HMPREF9289_RS05900

71. L-methionine S-oxide transport via ABC system (METSOX1abc)
   ATP [cytosol] + Water [cytosol] + L-Methionine Sulfoxide [extracellular space] → ADP [cytosol] + proton [cytosol] + L-Methionine Sulfoxide [cytosol] + hydrogenphosphate [cytosol]
   Genes: unknown gene and HMPREF9289_RS05895 and HMPREF9289_RS05900

72. L-methionine R-oxide transport via ABC system (METSOX2abc)
   ATP [cytosol] + Water [cytosol] + L-methionine-R-sulfoxide [extracellular space] → ADP [cytosol] + proton [cytosol] + L-methionine-R-sulfoxide [cytosol] + hydrogenphosphate [cytosol]
   Genes: HMPREF9289_RS05895 and unknown gene and HMPREF9289_RS05900

73. L-methionine transport via ABC system (METabc)
   ATP [cytosol] + Water [cytosol] + L-methionine [extracellular space] → ADP [cytosol] + proton [cytosol] + L-methionine [cytosol] + hydrogenphosphate [cytosol]
   Genes: 866773.4.1156_25.peg

74. Menaquinone Secretion/ Uptake (Menaquinone 8) (MK8t)
   Menaquinone 8 [cytosol] ⇌ Menaquinone 8 [extracellular space]

75. mannitol transport via PEP:Pyr PTS (MNLpts)
   D-Mannitol [extracellular space] + Phosphoenolpyruvate [cytosol] → D-Mannitol 1-phosphate [cytosol] + Pyruvate [cytosol]
   Genes: unknown genes and HMPREF9289_RS07535

76. manganese transport in via proton symport (MNt2)
   proton [extracellular space] + Mn2+ [extracellular space] → proton [cytosol] + Mn2+ [cytosol]

77. MOPS transport via ABC system (MOPSabc)
   ATP [cytosol] + Water [cytosol] + 3-(n-Morpholino)Propanesulfonic Acid [extracellular space] → ADP [cytosol] + proton [cytosol] + 3-(n-Morpholino)Propanesulfonic Acid [cytosol] + hydrogenphosphate [cytosol]
   Genes: HMPREF9289_RS08310 and unknown genes

78. methanesulfonate transport via ABC system (periplasm) (MSO3abc)
   ATP [cytosol] + Water [cytosol] + methanesulfonate [extracellular space] → ADP [cytosol] + proton [cytosol] + methanesulfonate [cytosol] + hydrogenphosphate [cytosol]
   Genes: unknown gene and HMPREF9289_RS08310 and unknown gene

79. Nicotinic acid transport by proton symport reversible (NACt2r)
   proton [cytosol] + Nicotinate [cytosol] ⇌ proton [extracellular space] + Nicotinate [extracellular space]

80. Transport of Ammonium ion (NH4tb), EC 3.2.1.18
   Ammonium [extracellular space] ⇌ Ammonium [cytosol]

81. O2 transport in via diffusion (O2t5i)
   O2 [extracellular space] → O2 [cytosol]

82. Octadecanoate transport via proton symport (OCDCAt2)
   proton [extracellular space] + octadecanoate (n-C18:0) [extracellular space] → proton [cytosol] + octadecanoate (n-C18:0) [cytosol]

83. Lead (Pb+2) ABC transporter (PBt)
   ATP [cytosol] + Water [cytosol] + Lead [cytosol] → ADP [cytosol] + proton [cytosol] + Lead [extracellular space] + hydrogenphosphate [cytosol]
   Genes: HMPREF9289_RS08710 or HMPREF9289_RS05265 or HMPREF9289_RS09485

84. p-cresol transport via proton symport (PCRESOLt2r)
   proton [extracellular space] + p-Cresol [extracellular space] ⇌ proton [cytosol] + p-Cresol [cytosol]

85. L-phenylalanine reversible transport via proton symport (PHEt2r)
   proton [extracellular space] + L-phenylalanine [extracellular space] ⇌ proton [cytosol] + L-phenylalanine [cytosol]

86. phosphate transport via ABC system (PIabc), EC 3.6.3.27
   ATP [cytosol] + Water [cytosol] + hydrogenphosphate [extracellular space] → ADP [cytosol] + proton [cytosol] + 2 hydrogenphosphate [cytosol]
   Genes: HMPREF9289_RS02605 and HMPREF9289_RS02610 and HMPREF9289_RS02615 and HMPREF9289_RS02600

87. PIt7ir
   3 Sodium [extracellular space] + hydrogenphosphate [extracellular space] → 3 Sodium [cytosol] + hydrogenphosphate [cytosol]
   Genes: HMPREF9289_RS01280

88. Pantothenate transport via ECF transporter (PNTOabc)
   ATP [cytosol] + Water [cytosol] + (R)-Pantothenate [extracellular space] → ADP [cytosol] + proton [cytosol] + hydrogenphosphate [cytosol] + (R)-Pantothenate [cytosol]
   Genes: 866773.4.1117.peg

89. Propionate transport via proton symport reversible (PPAt2r)
   proton [cytosol] + Propionate [cytosol] ⇌ proton [extracellular space] + Propionate [extracellular space]

90. L-Proline Reversible Transport via Proton Symport (PROt2r)
   proton [extracellular space] + L-proline [extracellular space] ⇌ proton [cytosol] + L-proline [cytosol]

91. Putrescine-ABC transport (PTRCabc), EC 3.6.3.31
   ATP [cytosol] + Water [cytosol] + Putrescine [extracellular space] → ADP [cytosol] + proton [cytosol] + hydrogenphosphate [cytosol] + Putrescine [cytosol]
   Genes: HMPREF9289_RS02750 and unknown genes and HMPREF9289_RS02765 and HMPREF9289_RS02755 and unknown gene and HMPREF9289_RS02760

92. Pyridoxine transport via ECF transporter (PYDXNabc)
   ATP [cytosol] + Water [cytosol] + Pyridoxine [extracellular space] → ADP [cytosol] + proton [cytosol] + hydrogenphosphate [cytosol] + Pyridoxine [cytosol]
   Genes: 866773.4.1874_17.peg or 866773.4.958_18.peg

93. Ubiquinone-8 uptake via ABC transporter (Q8abc)
   ATP [cytosol] + Water [cytosol] + Ubiquinone-8 [extracellular space] → ADP [cytosol] + proton [cytosol] + hydrogenphosphate [cytosol] + Ubiquinone-8 [cytosol]

94. riboflavin transport in via proton symport reversible (RIBFLVt2r)
   proton [extracellular space] + Riboflavin [extracellular space] ⇌ proton [cytosol] + Riboflavin [cytosol]
   Genes: HMPREF9289_RS03475

95. salicin transport via PEP:Pyr PTS (SALCpts)
   Phosphoenolpyruvate [cytosol] + Salicin [extracellular space] → Pyruvate [cytosol] + Salicin 6-phosphate [cytosol]
   Genes: unknown gene and HMPREF9289_RS07535 and unknown genes

96. D sorbitol transport via PEPPyr PTS (SBTpts)
   Phosphoenolpyruvate [cytosol] + D-glucitol [extracellular space] → Pyruvate [cytosol] + D-Sorbitol 6-phosphate [cytosol]
   Genes: unknown genes and HMPREF9289_RS07535 and unknown gene

97. L-serine reversible transport via proton symport (SERt2r)
   proton [extracellular space] + L-serine [extracellular space] ⇌ proton [cytosol] + L-serine [cytosol]

98. Siroheme transport via ABC system (SHEMEabc)
   ATP [cytosol] + Water [cytosol] + Siroheme [extracellular space] → ADP [cytosol] + proton [cytosol] + hydrogenphosphate [cytosol] + Siroheme [cytosol]

99. sulfate transport in via proton symport (SO4t2)
   proton [extracellular space] + sulfate [extracellular space] ⇌ proton [cytosol] + sulfate [cytosol]

100. spermidine transport via ABC system (SPMDabc), EC 3.6.3.31
   ATP [cytosol] + Water [cytosol] + Spermidine [extracellular space] → ADP [cytosol] + proton [cytosol] + hydrogenphosphate [cytosol] + Spermidine [cytosol]
   Genes: HMPREF9289_RS02755 and HMPREF9289_RS02765 and HMPREF9289_RS02760 and unknown gene and HMPREF9289_RS02750 and unknown genes

101. succinate transport via proton symport (SUCCt2r)
   proton [extracellular space] + Succinate [extracellular space] ⇌ proton [cytosol] + Succinate [cytosol]

102. sucrose transport via PEP:Pyr PTS (SUCpts), EC 2.7.1.69
   Phosphoenolpyruvate [cytosol] + Sucrose [extracellular space] → Pyruvate [cytosol] + Sucrose 6-phosphate [cytosol]
   Genes: unknown genes and HMPREF9289_RS07535 and unknown gene

103. sulfoacetate transport via ABC system (SULFACabc)
   ATP [cytosol] + Water [cytosol] + sulfoacetate [extracellular space] → ADP [cytosol] + proton [cytosol] + hydrogenphosphate [cytosol] + sulfoacetate [cytosol]
   Genes: unknown genes and HMPREF9289_RS08310

104. taurine transport via ABC system (TAURabc), EC 3.6.3.36
   ATP [cytosol] + Water [cytosol] + Taurine [extracellular space] → ADP [cytosol] + proton [cytosol] + hydrogenphosphate [cytosol] + Taurine [cytosol]
   Genes: unknown gene and HMPREF9289_RS08310 and unknown gene

105. thiamine transport via ABC system (THMabc)
   ATP [cytosol] + Water [cytosol] + Thiamin [extracellular space] → ADP [cytosol] + proton [cytosol] + hydrogenphosphate [cytosol] + Thiamin [cytosol]
   Genes: 866773.4.430.peg

106. L-threonine reversible transport via proton symport (THRt2r)
   proton [extracellular space] + L-threonine [extracellular space] ⇌ proton [cytosol] + L-threonine [cytosol]

107. trehalose transport via PEP:Pyr PTS (TREpts), EC 2.7.1.69
   Phosphoenolpyruvate [cytosol] + Trehalose [extracellular space] → Pyruvate [cytosol] + alpha,alpha-Trehalose 6-phosphate [cytosol]
   Genes: HMPREF9289_RS07535 and unknown genes

108. L-tryptophan reversible transport via proton symport (TRPt2r)
   proton [extracellular space] + L-tryptophan [extracellular space] ⇌ proton [cytosol] + L-tryptophan [cytosol]
   Genes: 866773.4.1729_18.peg

109. L-tyrosine reversible transport via proton symport (TYRt2r)
   proton [extracellular space] + L-tyrosine [extracellular space] ⇌ proton [cytosol] + L-tyrosine [cytosol]

110. uracil transport in via proton symport (URAt2)
   proton [extracellular space] + uracil [extracellular space] → proton [cytosol] + uracil [cytosol]
   Genes: HMPREF9289_RS07800

111. L-valine reversible transport via proton symport (VALt2r)
   proton [extracellular space] + L-valine [extracellular space] ⇌ proton [cytosol] + L-valine [cytosol]
   Genes: HMPREF9289_RS04785 or HMPREF9289_RS03790 or HMPREF9289_RS09255

112. L-Valine Transport in via Sodium Symport (VALt4)
   Sodium [extracellular space] + L-valine [extracellular space] → Sodium [cytosol] + L-valine [cytosol]
   Genes: 866773.4.1833_27.peg or 866773.4.738_27.peg or 866773.4.938_27.peg

113. xanthine transport in via proton symport (XANt2)
   proton [extracellular space] + Xanthine [extracellular space] → proton [cytosol] + Xanthine [cytosol]
   Genes: 866773.4.1476.peg

114. zinc transport via ABC system (ZNabc), EC 3.6.3.5
   ATP [cytosol] + Water [cytosol] + Zinc [extracellular space] → ADP [cytosol] + proton [cytosol] + hydrogenphosphate [cytosol] + Zinc [cytosol]
   Genes: (HMPREF9289_RS08495 or HMPREF9289_RS04830) and (HMPREF9289_RS04820 or HMPREF9289_RS04920 or HMPREF9289_RS08485) and (HMPREF9289_RS08490 or HMPREF9289_RS04825 or HMPREF9289_RS05715)

115. Major Facilitator(MFS) TCDB:2.A.1.14.6 (r2137)
   Chloride [extracellular space] ⇌ Chloride [cytosol]

116. 7-Aminoclonazepam transport, reversible, hypothetical reaction (t7ACZP)
   7-Aminoclonazepam [extracellular space] ⇌ 7-Aminoclonazepam [cytosol]

117. 7-Amino Nitrozepam transport, reversible, hypothetical reaction (tANZP)
   7-Amino Nitrozepam [extracellular space] ⇌ 7-Amino Nitrozepam [cytosol]

118. Chloramphenicol transport, reversible, hypothetical reaction (tCAP)
   Chloramphenicol [extracellular space] ⇌ Chloramphenicol [cytosol]

119. Clonazepam transport, reversible, hypothetical reaction (tCZP)
   Clonazepam [extracellular space] ⇌ Clonazepam [cytosol]

120. Nitrosochloramphenicol transport, reversible, hypothetical reaction (tNCAP)
   Nitrosochloramphenicol [extracellular space] ⇌ Nitrosochloramphenicol [cytosol]

121. Nitrazepam transport, reversible, hypothetical reaction (tNZP)
   Nitrazepam, Benzalin, Neozepam [extracellular space] ⇌ Nitrazepam, Benzalin, Neozepam [cytosol]

122. Copper transport via ABC system (Cuabc), EC 3.6.3.4
   ATP [cytosol] + Cu2+ [extracellular space] + Water [cytosol] → ADP [cytosol] + Cu2+ [cytosol] + proton [cytosol] + hydrogenphosphate [cytosol]
   Genes: HMPREF9289_RS09485 or HMPREF9289_RS05265 or HMPREF9289_RS08710

123. Copper export via ATPase (Cut1), EC 3.6.3, 3.6.3.4
   ATP [cytosol] + Cu2+ [cytosol] + Water [cytosol] → ADP [cytosol] + Cu2+ [extracellular space] + proton [cytosol] + hydrogenphosphate [cytosol]
   Genes: HMPREF9289_RS08710 or HMPREF9289_RS09485 or HMPREF9289_RS05265

124. H+/K+ Gastric/Non-Gastric P-ATPase And ABC ATPase (HKt), EC 3.6.3.10, 3.6.3.12
   ATP [cytosol] + Water [cytosol] + potassium [extracellular space] → ADP [cytosol] + proton [extracellular space] + potassium [cytosol] + hydrogenphosphate [cytosol]
   Genes: HMPREF9289_RS07685 or HMPREF9289_RS07690 or HMPREF9289_RS07680

125. potassium transport via uniport reversible (facilitated diffusion) (Kt1r)
   potassium [extracellular space] ⇌ potassium [cytosol]

126. potassium proton antiporter irreversible (Kt3)
   proton [extracellular space] + potassium [cytosol] → proton [cytosol] + potassium [extracellular space]
   Genes: HMPREF9289_RS01670 or HMPREF9289_RS01665

127. magnesium transport via ABC system (MG2abc), EC 3.6.3.2
   ATP [cytosol] + Water [cytosol] + magnesium [extracellular space] → ADP [cytosol] + proton [cytosol] + magnesium [cytosol] + hydrogenphosphate [cytosol]

128. magnesium transport in/out via permease (no H+) (MGt5)
   magnesium [cytosol] ⇌ magnesium [extracellular space]
   Genes: HMPREF9289_RS04665